O-Antigen repeat unit biosynthesis - Flammeovirga yaeyamensis
KEGG pathway fya00542
Organism: Flammeovirga yaeyamensis (Prokaryotes > Bacteria > Bacteroidota > Flammeovirga)
Derived from the reference map by orthology, which does not show that the pathway is active here.
Class: Metabolism > Glycan biosynthesis and metabolism

[Genes]
* KMW28_15110: undecaprenyl/decaprenyl-phosphate alpha-N-acetylglucosaminyl 1-phosphate transferase [K02851; EC 2.7.8.33, 2.7.8.35]
* KMW28_13835: undecaprenyl/decaprenyl-phosphate alpha-N-acetylglucosaminyl 1-phosphate transferase [K02851; EC 2.7.8.33, 2.7.8.35]
